# Lipid metabolism > lipid trafficking > endoplasmic reticulum-plastid lipid transfer > phospholipid transverse translocation

Organism: Oryza sativa ssp. indica
Source: MapMan bin assignment (PLAZA 5.0)

Lipid metabolism > lipid trafficking > endoplasmic reticulum-plastid lipid transfer > phospholipid transverse translocation > ALA-ALIS flippase complex (17):
- OsR498G0100658600.01
- OsR498G0203065800.01
- OsR498G0305134800.01
- OsR498G0305859800.01
- OsR498G0305860200.01
- OsR498G0305893500.01
- OsR498G0307168700.01
- OsR498G0408239000.01
- OsR498G0509556900.01
- OsR498G0510541400.01
- OsR498G0511229400.01
- OsR498G0612358500.01
- OsR498G0612791100.01
- OsR498G0613124300.01
- OsR498G0815961500.01
- OsR498G1018708400.01
- OsR498G1120055700.01

Lipid metabolism > lipid trafficking > endoplasmic reticulum-plastid lipid transfer > phospholipid transverse translocation > phospholipid scramblase (2):
OsR498G0409217700.01, OsR498G0203306400.01

Identifier: 5.8.2.1
Parent bin: Lipid metabolism > lipid trafficking > endoplasmic reticulum-plastid lipid transfer
Child terms with annotated genes: Lipid metabolism > lipid trafficking > endoplasmic reticulum-plastid lipid transfer > phospholipid transverse translocation > ALA-ALIS flippase complex (17); Lipid metabolism > lipid trafficking > endoplasmic reticulum-plastid lipid transfer > phospholipid transverse translocation > phospholipid scramblase (2)
